Proline biosynthesis in Methanobrevibacter ruminantium M1

Genome GCF_000024185.1 (Euryarchaeota); 1 of 4 orthologous groups present.

- ProC, Pyrroline-5-carboxylate reductase (COG0345; EC 1.5.1.2): MRU_RS07545 (WP_012956308.1, 304 aa)
Not found in this genome: ProB (COG0263), ProA (COG0014), OCDMu (COG2423)
